Pathway: Fructose and mannose metabolism - Imperialibacter roseus
KEGG pathway iro00051
Organism: Imperialibacter roseus (Prokaryotes > Bacteria > Bacteroidota > Imperialibacter)
Projected from a reference pathway through KEGG orthologs, so not all of it need apply to this organism.
Only part of this genome's gene assignments is listed here.
Class: Metabolism > Carbohydrate metabolism

[Reactions]
* D-Mannose 6-phosphate <=> D-Mannose 1-phosphate (R01818, EC 5.4.2.8). Catalysed by phosphomannomutase: glmM (RT717_23560).
* GDP-mannose => GDP-4-dehydro-6-deoxy-D-mannose. GDP-mannose <=> GDP-4-dehydro-6-deoxy-D-mannose + H2O (R00888, EC 4.2.1.47). Catalysed by GDPmannose 4,6-dehydratase: gmd (RT717_24815).
* D-Fructose 6-phosphate => D-Fructose 1,6-bisphosphate. ATP + D-Fructose 6-phosphate <=> ADP + D-Fructose 1,6-bisphosphate (R00756, EC 2.7.1.11). Catalysed by 6-phosphofructokinase 1: pfkA (RT717_18015).
* D-Fructose 1,6-bisphosphate => D-Fructose 6-phosphate. D-Fructose 1,6-bisphosphate + H2O <=> D-Fructose 6-phosphate + Orthophosphate (R00762, EC 3.1.3.11). Catalysed by fructose-1,6-bisphosphatase I: fbp (RT717_05865).
* D-Fructose 1,6-bisphosphate <=> D-Glyceraldehyde 3-phosphate. D-Fructose 1,6-bisphosphate <=> Glycerone phosphate + D-Glyceraldehyde 3-phosphate (R01068, EC 4.1.2.13). Catalysed by fructose-bisphosphate aldolase, class II: fbaA (RT717_13145).
* D-Glyceraldehyde 3-phosphate <=> Glycerone phosphate (R01015, EC 5.3.1.1). Catalysed by triosephosphate isomerase (TIM): tpiA (RT717_25010).
* D-Fructose 1-phosphate <=> Glycerone phosphate + D-Glyceraldehyde (R02568, EC 4.1.2.13). Catalysed by fructose-bisphosphate aldolase, class II: fbaA.
* 1,4-beta-D-Mannan => D-Mannose. 1,4-beta-D-Mannan + (n-1) H2O <=> n D-Mannose (R01332, EC 3.2.1.78). Catalysed by mannan endo-1,4-beta-mannosidase: RT717_05345.
* L-Rhamnose <=> L-Rhamnulose (R02437, EC 5.3.1.14). Catalysed by L-rhamnose isomerase / sugar isomerase: RT717_00145.
* alpha-D-Glucose <=> D-Fructose (R00878, EC 5.3.1.5). Catalysed by xylose isomerase: xylA (RT717_20140).
* D-Allose 6-phosphate <=> D-Allulose 6-phosphate (R09030, EC 5.3.1.6). Catalysed by ribose 5-phosphate isomerase B: rpiB (RT717_23665).

[Modules complete in this genome]
* GDP-Man biosynthesis, Fru-6P => GDP-Man (M01000)
